# Vitamin B6 metabolism - Alicyclobacillus mengziensis
KEGG pathway afx00750
Organism: Alicyclobacillus mengziensis (Prokaryotes > Bacteria > Bacilli > Alicyclobacillus)
Projected from a reference pathway through KEGG orthologs, so not all of it need apply to this organism.
Class: Metabolism > Metabolism of cofactors and vitamins

Reactions
  2-Oxo-3-hydroxy-4-phosphobutanoate <=> O-Phospho-4-hydroxy-L-threonine. O-Phospho-4-hydroxy-L-threonine + 2-Oxoglutarate <=> 2-Oxo-3-hydroxy-4-phosphobutanoate + L-Glutamate (R05085, EC 2.6.1.52). Catalysed by phosphoserine aminotransferase: serC (JZ786_08630).
  D-Ribose 5-phosphate + D-Glyceraldehyde 3-phosphate + L-Glutamine => Pyridoxal phosphate. D-Ribose 5-phosphate + D-Glyceraldehyde 3-phosphate + L-Glutamine <=> Pyridoxal phosphate + L-Glutamate + 3 H2O + Orthophosphate (R10089, EC 4.3.3.6). Catalysed by pyridoxal 5'-phosphate synthase pdxS subunit: pdxS (JZ786_01420); pyridoxal 5'-phosphate synthase pdxT subunit: pdxT (JZ786_01425).
  O-Phospho-4-hydroxy-L-threonine => 4-Hydroxy-L-threonine. O-Phospho-4-hydroxy-L-threonine + H2O <=> 4-Hydroxy-L-threonine + Orthophosphate (R05086, EC 4.2.3.1). Catalysed by threonine synthase: JZ786_05975, JZ786_20030, JZ786_21925.
  Pyridoxine <=> Pyridoxal. Pyridoxine + NADP+ <=> Pyridoxal + NADPH + H+ (R01708, EC 1.1.1.65). Catalysed by pyridoxine 4-dehydrogenase: JZ786_08110.

Compounds on the reference map, across all species
Pyridoxal phosphate; L-Glutamine; D-Ribose 5-phosphate; D-Glyceraldehyde 3-phosphate; Succinate semialdehyde; Pyridoxal; Glycolaldehyde; D-Erythrose 4-phosphate; Pyridoxine; Pyridoxamine; Pyridoxine phosphate; Pyridoxamine phosphate; 4-Pyridoxate; 4-Pyridoxolactone; 2-(Acetamidomethylene)succinate; 3-Hydroxy-2-methylpyridine-5-carboxylate; 4-Phospho-D-erythronate; 2-(Hydroxymethyl)-4-oxobutanoate; 3-Hydroxy-2-methylpyridine-4,5-dicarboxylate; 2-(Hydroxymethyl)-3-(acetamidomethylene)succinate; 3-Hydroxy-4-hydroxymethyl-2-methylpyridine-5-carboxylate; 2-Methyl-3-hydroxy-5-formylpyridine-4-carboxylate; Isopyridoxal; 5-Pyridoxolactone; 2-Oxo-3-hydroxy-4-phosphobutanoate; O-Phospho-4-hydroxy-L-threonine; 4-Hydroxy-L-threonine; 2-Amino-3-oxo-4-phosphonooxybutyrate; 3-Amino-2-oxopropyl phosphate

Modules complete in this genome
  Pyridoxal phosphate biosynthesis, R5P + glyceraldehyde-3P + glutamine => pyridoxal-P (M00916)

Related pathways
  Glycolysis / Gluconeogenesis; Pentose phosphate pathway; Glyoxylate and dicarboxylate metabolism; Butanoate metabolism; Thiamine metabolism
